Ribosome 50S subunit in Polyangium aurulentum SDU3-1

Genome GCF_005144635.2 (Myxococcota); 33 of 33 orthologous groups present.

- RplA, Ribosomal protein L1 (COG0081): E8A73_RS19490 (WP_136919282.1, 236 aa)
- RplB, Ribosomal protein L2 (COG0090): E8A73_RS00260 (WP_136922178.1, 276 aa)
- RplC, Ribosomal protein L3 (COG0087): E8A73_RS26870 (WP_136926489.1, 224 aa)
- RplD, Ribosomal protein L4 (COG0088): E8A73_RS00270 (WP_136922176.1, 207 aa)
- RplE, Ribosomal protein L5 (COG0094): E8A73_RS14075 (WP_136921737.1, 176 aa)
- RplF, Ribosomal protein L6P/L9E (COG0097): E8A73_RS14060 (WP_136921425.1, 201 aa)
- RplI, Ribosomal protein L9 (COG0359): E8A73_RS03585 (WP_136921083.1, 151 aa)
- RplJ, Ribosomal protein L10 (COG0244): E8A73_RS19495 (WP_136919283.1, 176 aa)
- RplK, Ribosomal protein L11 (COG0080): E8A73_RS19485 (WP_136919281.1, 147 aa)
- RplL, Ribosomal protein L7/L12 (COG0222): E8A73_RS19500 (WP_136919284.1, 129 aa)
- RplM, Ribosomal protein L13 (COG0102): E8A73_RS16950 (WP_136920467.1, 147 aa)
- RplN, Ribosomal protein L14 (COG0093): E8A73_RS14085 (WP_136921429.1, 122 aa)
- RplO, Ribosomal protein L15 (COG0200): E8A73_RS14040 (WP_136921421.1, 159 aa)
- RplP, Ribosomal protein L16/L10AE (COG0197): E8A73_RS14100 (WP_136921432.1, 137 aa)
- RplQ, Ribosomal protein L17 (COG0203): E8A73_RS13995 (WP_136921412.1, 187 aa)
- RplR, Ribosomal protein L18 (COG0256): E8A73_RS14055 (WP_136921424.1, 119 aa)
- RplS, Ribosomal protein L19 (COG0335): E8A73_RS01465 (WP_136926217.1, 118 aa)
- RplT, Ribosomal protein L20 (COG0292): E8A73_RS18320 (WP_136920227.1, 120 aa)
- RplU, Ribosomal protein L21 (COG0261): E8A73_RS14355 (WP_136921475.1, 102 aa)
- RplV, Ribosomal protein L22 (COG0091): E8A73_RS14110 (WP_136921434.1, 112 aa)
- RplW, Ribosomal protein L23 (COG0089): E8A73_RS00265 (WP_136922177.1, 99 aa)
- RplX, Ribosomal protein L24 (COG0198): E8A73_RS14080 (WP_136921428.1, 104 aa)
- RplY, Ribosomal protein L25 (general stress protein Ctc) (COG1825): E8A73_RS03605 (WP_235879909.1, 243 aa)
- RpmA, Ribosomal protein L27 (COG0211): E8A73_RS14360 (WP_136921476.1, 84 aa)
- RpmB, Ribosomal protein L28 (COG0227): E8A73_RS31965 (WP_136918310.1, 74 aa)
- RpmC, Ribosomal protein L29 (COG0255): E8A73_RS14095 (WP_136921431.1, 70 aa)
- RpmD, Ribosomal protein L30/L7E (COG1841): E8A73_RS14045 (WP_206080769.1, 63 aa)
- RpmE, Ribosomal protein L31 (COG0254): E8A73_RS10615 (WP_136925319.1, 69 aa)
- RpmF, Ribosomal protein L32 (COG0333): E8A73_RS32805 (WP_136918453.1, 63 aa)
- RpmG, Ribosomal protein L33 (COG0267): E8A73_RS19465 (WP_136919279.1, 55 aa), E8A73_RS32115 (WP_136918334.1, 53 aa)
- RpmH, Ribosomal protein L34 (COG0230): E8A73_RS01440 (WP_136926212.1, 49 aa)
- RpmI, Ribosomal protein L35 (COG0291): E8A73_RS18325 (WP_136920226.1, 65 aa)
- RpmJ, Ribosomal protein L36 (COG0257): E8A73_RS14020 (WP_136921417.1, 38 aa)
